Pbr033430.1 targets
Pyrus bretschneideri, PlantRegMap

Method: promoter motif matches that lie in conserved elements or pass the FunTFBS conservation filter

Targets with a functional binding site (FunTFBS) (44):
Pbr001741.1, Pbr015939.1, Pbr020376.1, Pbr018834.1, Pbr041075.1, Pbr024149.1, Pbr012460.1, Pbr025877.1, Pbr010695.1, Pbr009591.1, Pbr035360.1, Pbr000396.1, Pbr016304.1, Pbr012098.1, Pbr002282.1, Pbr012188.1, Pbr013124.1, Pbr013985.1, Pbr007793.1, Pbr014806.1, Pbr010788.1, Pbr008685.1, Pbr014441.1, Pbr006283.1, Pbr008764.1,
Pbr038702.1, Pbr032579.1, Pbr025484.1, Pbr034005.1, Pbr009268.1, Pbr041476.1, Pbr013052.1, Pbr012436.1, Pbr031624.1, Pbr007554.1, Pbr012155.1, Pbr001040.1, Pbr007317.1, Pbr001183.1, Pbr038363.1, Pbr006125.1, Pbr010850.1, Pbr033757.1, Pbr036902.1

Targets with a motif in a conserved element (166):
Pbr000036.1, Pbr000204.1, Pbr000226.1, Pbr000373.1, Pbr000539.1, Pbr000752.1, Pbr000868.1, Pbr001194.1, Pbr001295.1, Pbr001369.1, Pbr001388.1, Pbr002620.1, Pbr002681.1, Pbr002726.1, Pbr003178.1, Pbr003307.1, Pbr003809.1, Pbr003855.1, Pbr003951.2, Pbr004256.2, Pbr004703.1, Pbr004790.1, Pbr004924.1, Pbr005010.1, Pbr005052.1,
Pbr006167.1, Pbr006441.1, Pbr006954.1, Pbr006955.1, Pbr007083.1, Pbr007132.1, Pbr007214.1, Pbr007235.1, Pbr007582.1, Pbr007779.1, Pbr007938.1, Pbr008288.1, Pbr008345.1, Pbr008822.1, Pbr009156.1, Pbr009708.1, Pbr009820.1, Pbr009835.1, Pbr009892.1, Pbr010342.1, Pbr011011.1, Pbr011068.1, Pbr011358.1, Pbr011524.1, Pbr012013.1,
Pbr012238.1, Pbr012543.1, Pbr012758.1, Pbr012790.1, Pbr012950.1, Pbr013250.1, Pbr013532.1, Pbr013555.1, Pbr013679.1, Pbr013852.1, Pbr013926.2, Pbr013965.1, Pbr014257.1, Pbr014470.1, Pbr014508.1, Pbr014576.1, Pbr014591.1, Pbr015506.1, Pbr016224.1, Pbr016318.1, Pbr016358.2, Pbr016586.1, Pbr017170.1, Pbr017381.1, Pbr017456.1,
Pbr017474.1, Pbr017576.1, Pbr017932.1, Pbr018100.1, Pbr018226.1, Pbr018486.1, Pbr018648.1, Pbr018672.1, Pbr018679.1, Pbr018946.1, Pbr019326.1, Pbr019639.1, Pbr019687.1, Pbr019931.1, Pbr020363.1, Pbr020682.1, Pbr022038.1, Pbr022575.1, Pbr022795.1, Pbr022871.1, Pbr022893.1, Pbr023534.1, Pbr024056.2, Pbr024214.1, Pbr024644.2,
Pbr025655.1, Pbr026561.1, Pbr027691.1, Pbr028007.1, Pbr028074.1, Pbr028170.1, Pbr028287.1, Pbr028289.1, Pbr028358.1, Pbr028514.1, Pbr028781.1, Pbr028857.1, Pbr028908.1, Pbr029140.1, Pbr029709.1, Pbr029847.1, Pbr030009.1, Pbr030410.1, Pbr030481.1, Pbr030554.1, Pbr030595.1, Pbr031285.1, Pbr031574.1, Pbr031884.1, Pbr031941.1,
Pbr031943.1, Pbr032133.1, Pbr032275.1, Pbr032531.1, Pbr033067.1, Pbr033661.1, Pbr034385.1, Pbr034847.1, Pbr035159.3, Pbr035370.1, Pbr035659.1, Pbr035883.1, Pbr036115.1, Pbr036219.1, Pbr036254.1, Pbr036391.1, Pbr036822.2, Pbr036862.1, Pbr037295.1, Pbr037346.1, Pbr038230.1, Pbr038368.1, Pbr038630.1, Pbr038763.1, Pbr039103.1,
Pbr039196.1, Pbr039207.1, Pbr040334.1, Pbr040652.1, Pbr040758.1, Pbr040810.2, Pbr041184.1, Pbr041452.1, Pbr041674.1, Pbr042127.1, Pbr042355.1, Pbr042624.1, Pbr042754.1, Pbr042891.1, Pbr042902.1, Pbr042910.1
